Sulfur metabolism in Caballeronia glathei DSM 50014
Subsystem of EMBL GEMs Caballeronia glathei DSM 50014, a genome-scale metabolic model of Caballeronia glathei DSM 50014. It holds 4 reactions and 5 genes.
The model file names no subsystems; reactions are grouped by the subsystem or pathway that their identifiers have in BiGG, VMH, KEGG or MetaCyc, so a group may be only a fragment of its pathway.

- Adenosine 5'-phosphosulfate + Reduced thioredoxin -> AMP + 2 H+ + Sulfite + Oxidized thioredoxin in the cytosol. Adenosine 5'-phosphosulfate reductase; (EC 1.8.4.10), encoded by WP_035926414.1.
- 5 H+ + 3 NADPH + Sulfite -> 3 H2O + Hydrogen sulfide + 3 NADP+ in the cytosol. Sulfite reductase (NADPH2) (EC 1.8.1.2), encoded by WP_035926420.1 and WP_035932364.1.
- Reduced FMN + O2 + Taurine -> Aminoacetaldehyde + FMN + H+ + H2O + Sulfite in the cytosol. FMNH2 dependent monooxygenase, encoded by WP_035933153.1.
- Aminoacetaldehyde + H2O + NAD+ -> Glycine + 2 H+ + NADH in the cytosol. Aminoacetaldehyde oxidation, encoded by WP_035935792.1.